Biotin metabolism - Carya illinoinensis (pecan)
KEGG pathway cill00780
Organism: Carya illinoinensis (pecan) (Eukaryotes > Plants > Eudicots > Walnut family)
Derived from the reference map by orthology, which does not show that the pathway is active here.
Class: Metabolism > Metabolism of cofactors and vitamins

[Biotin biosynthesis, pimeloyl-ACP/CoA => biotin (module M00123, complete in this genome)]
(1) Pimeloyl-[acyl-carrier protein] => 8-Amino-7-oxononanoate. Pimeloyl-[acyl-carrier protein] + L-Alanine <=> 8-Amino-7-oxononanoate + Acyl-carrier protein + CO2 (R10124, EC 2.3.1.47). Catalysed by 8-amino-7-oxononanoate synthase: 122303125.
(2) New starting compound: Pimeloyl-CoA => 8-Amino-7-oxononanoate. Pimeloyl-CoA + L-Alanine <=> 8-Amino-7-oxononanoate + CoA + CO2 (R03210, EC 2.3.1.47). Catalysed by 8-amino-7-oxononanoate synthase: 122303125.
(3) 8-Amino-7-oxononanoate => 7,8-Diaminononanoate. S-Adenosyl-L-methionine + 8-Amino-7-oxononanoate <=> S-Adenosyl-4-methylthio-2-oxobutanoate + 7,8-Diaminononanoate (R03231, EC 2.6.1.62). Catalysed by bifunctional dethiobiotin synthetase / spermidine---8-amino-7-oxononanoate transaminase: 122317059.
(4) 7,8-Diaminononanoate => Dethiobiotin. ATP + 7,8-Diaminononanoate + CO2 <=> ADP + Orthophosphate + Dethiobiotin (R03182, EC 6.3.3.3). Catalysed by bifunctional dethiobiotin synthetase / spermidine---8-amino-7-oxononanoate transaminase: 122317059.
(5) Dethiobiotin => Biotin. Dethiobiotin + Sulfur donor + 2 S-Adenosyl-L-methionine + 2 e- + 2 H+ <=> Biotin + 2 L-Methionine + 2 5'-Deoxyadenosine (R01078, EC 2.8.1.6). Catalysed by biotin synthase: 122300184.

[Pimeloyl-ACP biosynthesis, BioC-BioH pathway, malonyl-ACP => pimeloyl-ACP (module M00572, partly present)]
(1) Malonyl-[acyl-carrier protein] => Malonyl-[acp] methyl ester. Reaction R09543. No gene is listed for this step.
(2) Malonyl-[acp] methyl ester => 3-Ketoglutaryl-[acp] methyl ester. Malonyl-[acp] methyl ester + Malonyl-[acyl-carrier protein] <=> 3-Ketoglutaryl-[acp] methyl ester + CO2 + Acyl-carrier protein (R10115, EC 2.3.1.179). Catalysed by 3-oxoacyl-[acyl-carrier-protein] synthase II: 122279472, 122300718, 122282752, 122304247, 122306109, 122307748, 122275783.
(3) 3-Ketoglutaryl-[acp] methyl ester => 3-Hydroxyglutaryl-[acp] methyl ester. 3-Ketoglutaryl-[acp] methyl ester + NADPH + H+ <=> 3-Hydroxyglutaryl-[acp] methyl ester + NADP+ (R10116, EC 1.1.1.100). Catalysed by 3-oxoacyl-[acyl-carrier protein] reductase: 122311657, 122313332, 122289087.
(4) 3-Hydroxyglutaryl-[acp] methyl ester => Enoylglutaryl-[acp] methyl ester. 3-Hydroxyglutaryl-[acp] methyl ester <=> Enoylglutaryl-[acp] methyl ester + H2O (R10117, EC 4.2.1.59). Catalysed by 3-hydroxyacyl-[acyl-carrier-protein] dehydratase: 122303591, 122309477.
(5) Enoylglutaryl-[acp] methyl ester => Glutaryl-[acp] methyl ester. Enoylglutaryl-[acp] methyl ester + NADPH + H+ <=> Glutaryl-[acp] methyl ester + NADP+ (R10118, EC 1.3.1.10). Catalysed by enoyl-[acyl-carrier protein] reductase I: 122292766, 122294296.
(6) Glutaryl-[acp] methyl ester => 3-Ketopimeloyl-[acp] methyl ester. Glutaryl-[acp] methyl ester + Malonyl-[acyl-carrier protein] <=> 3-Ketopimeloyl-[acp] methyl ester + CO2 + Acyl-carrier protein (R10119, EC 2.3.1.179). Catalysed by 3-oxoacyl-[acyl-carrier-protein] synthase II: 122279472, 122300718, 122282752, 122304247, 122306109, 122307748, 122275783.
(7) 3-Ketopimeloyl-[acp] methyl ester => 3-Hydroxypimeloyl-[acp] methyl ester. 3-Ketopimeloyl-[acp] methyl ester + NADPH + H+ <=> 3-Hydroxypimeloyl-[acp] methyl ester + NADP+ (R10120, EC 1.1.1.100). Catalysed by 3-oxoacyl-[acyl-carrier protein] reductase: 122311657, 122313332, 122289087.
(8) 3-Hydroxypimeloyl-[acp] methyl ester => Enoylpimeloyl-[acp] methyl ester. 3-Hydroxypimeloyl-[acp] methyl ester <=> Enoylpimeloyl-[acp] methyl ester + H2O (R10121, EC 4.2.1.59). Catalysed by 3-hydroxyacyl-[acyl-carrier-protein] dehydratase: 122303591, 122309477.
(9) Enoylpimeloyl-[acp] methyl ester => Pimeloyl-[acyl-carrier protein] methyl ester. Enoylpimeloyl-[acp] methyl ester + NADPH + H+ <=> Pimeloyl-[acyl-carrier protein] methyl ester + NADP+ (R10122, EC 1.3.1.10). Catalysed by enoyl-[acyl-carrier protein] reductase I: 122292766, 122294296.
(10) Pimeloyl-[acyl-carrier protein] methyl ester => Pimeloyl-[acyl-carrier protein]. Reaction R09725. No gene is listed for this step.

[Further reactions]
* 8-Amino-7-(carboxyamino)nonanoate => Dethiobiotin. 8-Amino-7-(carboxyamino)nonanoate + ATP <=> Dethiobiotin + ADP + Orthophosphate (R12934, EC 6.3.3.3). Catalysed by bifunctional dethiobiotin synthetase / spermidine---8-amino-7-oxononanoate transaminase: 122317059.
* 8-Amino-7-oxononanoate => 7,8-Diaminononanoate. Spermidine + 8-Amino-7-oxononanoate <=> N-(3-Aminopropyl)-4-aminobutanal + 7,8-Diaminononanoate (R13517, EC 2.6.1.127). Catalysed by bifunctional dethiobiotin synthetase / spermidine---8-amino-7-oxononanoate transaminase: 122317059.
* Biotin => Biotinyl-5'-AMP. ATP + Biotin <=> Diphosphate + Biotinyl-5'-AMP (R01074, EC 6.3.4.10, 6.3.4.11, 6.3.4.15, 6.3.4.9). Catalysed by biotin---protein ligase: 122310739.
* Biotinyl-5'-AMP => Holo-[carboxylase]. Biotinyl-5'-AMP + Apo-[carboxylase] <=> AMP + Holo-[carboxylase] (R05145, EC 6.3.4.10, 6.3.4.11, 6.3.4.15, 6.3.4.9). Catalysed by biotin---protein ligase: 122310739.

[Modules complete in this genome]
* Biotin biosynthesis, pimeloyl-ACP/CoA => biotin (M00123)
